AGORA2 Enterobacter hormaechei ATCC 49162: Selenoamino acid metabolism
Organism: Enterobacter hormaechei ATCC 49162
3 reactions and 4 genes.

- H2O + Se-Adenosylselenohomocysteine => Adenosine + Selenohomocysteine in the cytosol. Se-Adenosylselenohomocysteine Hydrolase (EC 3.3.1.1), encoded by I6L63_RS15060.
- ATP + H2O + Selenide => AMP + phosphate + Selenophosphate in the cytosol. Selenophosphate Synthase (EC 2.7.9.3), encoded by BH712_RS04800 or glpE.
- Selenophosphate + L-Seryl-tRNA(Sec) => H+ + phosphate + L-Selenocysteinyl-tRNA(Sec) in the cytosol. selenocysteine synthase (EC 2.9.1.1), encoded by I6L63_RS10095.